One subsystem of EMBL GEMs Neptuniibacter marinus ATR 1 1, a genome-scale metabolic model of Neptuniibacter marinus ATR 1 1: 121 reactions and 40 genes.
The model file names no subsystems; reactions are grouped by the subsystem or pathway that their identifiers have in BiGG, VMH, KEGG or MetaCyc, so a group may be only a fragment of its pathway.

reaction | equation | compartment | EC | gene rule | PMID
3-oxoacyl-[acyl-carrier-protein] reductase (n-C4:0) | Acetoacetyl-ACP + H+ + NADPH <=> (3R)-3-Hydroxyacyl-[acyl-carrier protein] + NADP+ | cytosol | 1.1.1.100 | WP_067862365.1 or WP_067864850.1 or WP_067868692.1 | -
3-hydroxyacyl-[acyl-carrier-protein] dehydratase (n-C4:0) | (3R)-3-Hydroxyacyl-[acyl-carrier protein] => But-2-enoyl-[acyl-carrier protein] + H2O | cytosol | 4.2.1.58 | WP_067862790.1 or WP_067866228.1 | -
Enoyl-[acyl-carrier-protein] reductase (NADH) (n-C4:0) | But-2-enoyl-[acyl-carrier protein] + H+ + NADH => Butyryl-ACP (n-C4:0ACP) + NAD+ | cytosol | 2.3.1.- | WP_067863266.1 | -
3-oxoacyl-[acyl-carrier-protein] synthase (n-C6:0) | Butyryl-ACP (n-C4:0ACP) + H+ + Malonyl-[acyl-carrier protein] => 3-Oxohexanoyl-[acyl-carrier protein] + Acyl carrier protein + CO2 | cytosol | 2.3.1.86 | WP_067862792.1 or WP_067864846.1 or WP_067866190.1 | -
3-oxoacyl-[acyl-carrier-protein] reductase (n-C6:0) | 3-Oxohexanoyl-[acyl-carrier protein] + H+ + NADPH <=> (R)-3-Hydroxyhexanoyl-[acyl-carrier protein] + NADP+ | cytosol | 2.3.1.86 | WP_067862365.1 or WP_067864850.1 or WP_067868692.1 | -
3-hydroxyacyl-[acyl-carrier-protein] dehydratase (n-C6:0) | (R)-3-Hydroxyhexanoyl-[acyl-carrier protein] => H2O + Trans-Hex-2-enoyl-[acyl-carrier protein] | cytosol | 4.2.1.59 | WP_067862790.1 or WP_067866228.1 | -
Enoyl-[acyl-carrier-protein] reductase (NADH) (n-C6:0) | H+ + NADH + Trans-Hex-2-enoyl-[acyl-carrier protein] => Hexanoyl-ACP (n-C6:0ACP) + NAD+ | cytosol | 2.3.1.- | WP_067863266.1 | -
3-oxoacyl-[acyl-carrier-protein] synthase (n-C8:0) | H+ + Hexanoyl-ACP (n-C6:0ACP) + Malonyl-[acyl-carrier protein] => 3-Oxooctanoyl-[acyl-carrier protein] + Acyl carrier protein + CO2 | cytosol | 2.3.1.86 | WP_067862792.1 or WP_067864846.1 or WP_067866190.1 | -
3-oxoacyl-[acyl-carrier-protein] reductase (n-C8:0) | 3-Oxooctanoyl-[acyl-carrier protein] + H+ + NADPH <=> (R)-3-Hydroxyoctanoyl-[acyl-carrier protein] + NADP+ | cytosol | 2.3.1.86 | WP_067862365.1 or WP_067864850.1 or WP_067868692.1 | -
3-hydroxyacyl-[acyl-carrier-protein] dehydratase (n-C8:0) | (R)-3-Hydroxyoctanoyl-[acyl-carrier protein] => H2O + Trans-Oct-2-enoyl-[acyl-carrier protein] | cytosol | 4.2.1.59 | WP_067862790.1 or WP_067866228.1 | -
Enoyl-[acyl-carrier-protein] reductase (NADH) (n-C8:0) | H+ + NADH + Trans-Oct-2-enoyl-[acyl-carrier protein] => NAD+ + Octanoyl-ACP (n-C8:0ACP) | cytosol | 2.3.1.- | WP_067863266.1 | -
3-oxoacyl-[acyl-carrier-protein] synthase (n-C10:0) | H+ + Malonyl-[acyl-carrier protein] + Octanoyl-ACP (n-C8:0ACP) => 3-Oxodecanoyl-[acyl-carrier protein] + Acyl carrier protein + CO2 | cytosol | 2.3.1.86 | WP_067862792.1 or WP_067864846.1 or WP_067866190.1 | -
3-oxoacyl-[acyl-carrier-protein] reductase (n-C10:0) | 3-Oxodecanoyl-[acyl-carrier protein] + H+ + NADPH <=> (R)-3-Hydroxydecanoyl-[acyl-carrier protein] + NADP+ | cytosol | 2.3.1.86 | WP_067862365.1 or WP_067864850.1 or WP_067868692.1 | -
3-hydroxyacyl-[acyl-carrier-protein] dehydratase (n-C10:0) | (R)-3-Hydroxydecanoyl-[acyl-carrier protein] => H2O + Trans-Dec-2-enoyl-[acyl-carrier protein] | cytosol | 4.2.1.59 | WP_067862790.1 or WP_067866228.1 | -
Enoyl-[acyl-carrier-protein] reductase (NADH) (n-C10:0) | H+ + NADH + Trans-Dec-2-enoyl-[acyl-carrier protein] => Decanoyl-ACP (n-C10:0ACP) + NAD+ | cytosol | 2.3.1.- | WP_067863266.1 | -
3-oxoacyl-[acyl-carrier-protein] synthase (n-C12:0) | Decanoyl-ACP (n-C10:0ACP) + H+ + Malonyl-[acyl-carrier protein] => 3-Oxododecanoyl-[acyl-carrier protein] + Acyl carrier protein + CO2 | cytosol | 2.3.1.86 | WP_067862792.1 or WP_067864846.1 or WP_067866190.1 | -
3-oxoacyl-[acyl-carrier-protein] reductase (n-C12:0) | 3-Oxododecanoyl-[acyl-carrier protein] + H+ + NADPH <=> (R)-3-Hydroxydodecanoyl-[acyl-carrier protein] + NADP+ | cytosol | 2.3.1.86 | WP_067862365.1 or WP_067864850.1 or WP_067868692.1 | -
3-hydroxyacyl-[acyl-carrier-protein] dehydratase (n-C12:0) | (R)-3-Hydroxydodecanoyl-[acyl-carrier protein] => H2O + Trans-Dodec-2-enoyl-[acyl-carrier protein] | cytosol | 4.2.1.59 | WP_067862790.1 or WP_067866228.1 | -
Enoyl-[acyl-carrier-protein] reductase (NADH) (n-C12:0) | H+ + NADH + Trans-Dodec-2-enoyl-[acyl-carrier protein] => Dodecanoyl-ACP (n-C12:0ACP) + NAD+ | cytosol | 2.3.1.- | WP_067863266.1 | -
3-oxoacyl-[acyl-carrier-protein] synthase (n-C14:0) | Dodecanoyl-ACP (n-C12:0ACP) + H+ + Malonyl-[acyl-carrier protein] => 3-Oxotetradecanoyl-[acyl-carrier protein] + Acyl carrier protein + CO2 | cytosol | 2.3.1.86 | WP_067862792.1 or WP_067864846.1 or WP_067866190.1 | -
3-oxoacyl-[acyl-carrier-protein] reductase (n-C14:0) | 3-Oxotetradecanoyl-[acyl-carrier protein] + H+ + NADPH <=> (R)-3-Hydroxytetradecanoyl-[acyl-carrier protein] + NADP+ | cytosol | 2.3.1.86 | WP_067862365.1 or WP_067864850.1 or WP_067868692.1 | -
3-hydroxyacyl-[acyl-carrier-protein] dehydratase (n-C14:0) | (R)-3-Hydroxytetradecanoyl-[acyl-carrier protein] => H2O + Trans-Tetradec-2-enoyl-[acyl-carrier protein] | cytosol | 4.2.1.59 | WP_067862790.1 or WP_067866228.1 | -
Enoyl-[acyl-carrier-protein] reductase (NADH) (n-C14:0) | H+ + NADH + Trans-Tetradec-2-enoyl-[acyl-carrier protein] => Myristoyl-ACP (n-C14:0ACP) + NAD+ | cytosol | 2.3.1.- | WP_067863266.1 | -
3-oxoacyl-[acyl-carrier-protein] synthase (n-C16:0) | H+ + Malonyl-[acyl-carrier protein] + Myristoyl-ACP (n-C14:0ACP) => 3-Oxohexadecanoyl-[acyl-carrier protein] + Acyl carrier protein + CO2 | cytosol | 2.3.1.86 | WP_067862792.1 or WP_067864846.1 or WP_067866190.1 | -
3-oxoacyl-[acyl-carrier-protein] reductase (n-C16:0) | 3-Oxohexadecanoyl-[acyl-carrier protein] + H+ + NADPH <=> R-3-hydroxypalmitoyl-[acyl-carrier protein] + NADP+ | cytosol | 2.3.1.86 | WP_067862365.1 or WP_067864850.1 or WP_067868692.1 | -
3-hydroxyacyl-[acyl-carrier-protein] dehydratase (n-C16:0) | R-3-hydroxypalmitoyl-[acyl-carrier protein] => H2O + Trans-Hexadec-2-enoyl-[acyl-carrier protein] | cytosol | 4.2.1.59 | WP_067862790.1 or WP_067866228.1 | -
Enoyl-[acyl-carrier-protein] reductase (NADH) (n-C16:0) | H+ + NADH + Trans-Hexadec-2-enoyl-[acyl-carrier protein] => NAD+ + Palmitoyl-ACP (n-C16:0ACP) | cytosol | 1.3.1.9 | WP_067863266.1 | -
3-oxoacyl-[acyl-carrier-protein] synthase (n-C18:0) | H+ + Malonyl-[acyl-carrier protein] + Palmitoyl-ACP (n-C16:0ACP) => 3-Oxooctadecanoyl-[acyl-carrier protein] + Acyl carrier protein + CO2 | cytosol | 2.3.1.41 | WP_067862792.1 or WP_067864846.1 or WP_067866190.1 | -
3-oxoacyl-[acyl-carrier-protein] reductase (n-C18:0) | 3-Oxooctadecanoyl-[acyl-carrier protein] + H+ + NADPH <=> (R)-3-Hydroxyoctadecanoyl-[acyl-carrier protein] + NADP+ | cytosol | 1.1.1.100 | WP_067862365.1 or WP_067864850.1 or WP_067868692.1 | -
3-hydroxyacyl-[acyl-carrier-protein] dehydratase (n-C18:0) | (R)-3-Hydroxyoctadecanoyl-[acyl-carrier protein] => H2O + Trans-octadec-2-enoyl-[acyl-carrier protein] | cytosol | 4.2.1.61 | WP_067862790.1 or WP_067866228.1 | -
Enoyl-[acyl-carrier-protein] reductase (NADH) (n-C18:0) | H+ + NADH + Trans-octadec-2-enoyl-[acyl-carrier protein] => NAD+ + Octadecanoyl-ACP (n-C18:0ACP) | cytosol | 1.3.1.9 | WP_067863266.1 | -
Enoyl-[acyl-carrier-protein] reductase (NADPH) (n-C18:0) | H+ + NADPH + Trans-octadec-2-enoyl-[acyl-carrier protein] => NADP+ + Octadecanoyl-ACP (n-C18:0ACP) | cytosol | 1.3.1.10 | WP_067863266.1 | -
Acyl-[acyl-carrier-protein] synthetase (n-C14:0) | Acyl carrier protein + ATP + Tetradecanoate (n-C14:0) => AMP + Myristoyl-ACP (n-C14:0ACP) + Diphosphate | cytosol | 6.2.1.20 | WP_067861962.1 or WP_067866408.1 | -
Acyl-[acyl-carrier-protein] synthetase  (n-C14:1) | Acyl carrier protein + ATP + Tetradecenoate (n-C14:1) => AMP + Diphosphate + Cis-tetradec-7-enoyl-[acyl-carrier protein] (n-C14:1) | cytosol | 6.2.1.20 | WP_067861962.1 or WP_067866408.1 | -
3-oxoacyl-[acyl-carrier-protein] synthase (n-C16:1) | H+ + Malonyl-[acyl-carrier protein] + Cis-tetradec-7-enoyl-[acyl-carrier protein] (n-C14:1) => 3-oxo-cis-palm-9-eoyl-[acyl-carrier protein] + Acyl carrier protein + CO2 | cytosol | 2.3.1.41 | WP_067862792.1 or WP_067866190.1 | -
3-oxoacyl-[acyl-carrier-protein] reductase (n-C16:1) | 3-oxo-cis-palm-9-eoyl-[acyl-carrier protein] + H+ + NADPH => (R)-3-hydroxy-cis-palm-9-eoyl-[acyl-carrier protein] + NADP+ | cytosol | 1.1.1.100 | WP_067862365.1 or WP_067864850.1 or WP_067868692.1 | -
3-hydroxyacyl-[acyl-carrier-protein] dehydratase (n-C16:1) | (R)-3-hydroxy-cis-palm-9-eoyl-[acyl-carrier protein] => H2O + Trans-3-cis-9-palmitoleoyl-[acyl-carrier protein] | cytosol | 4.2.1.61 | WP_067862790.1 or WP_067866228.1 | -
Enoyl-[acyl-carrier-protein] reductase (NADH) (n-C16:1) | H+ + NADH + Trans-3-cis-9-palmitoleoyl-[acyl-carrier protein] => Cis-hexadec-9-enoyl-[acyl-carrier protein] (n-C16:1) + NAD+ | cytosol | 1.3.1.9 | WP_067863266.1 | -
3-oxoacyl-[acyl-carrier-protein] synthase (n-C18:1) | H+ + Cis-hexadec-9-enoyl-[acyl-carrier protein] (n-C16:1) + Malonyl-[acyl-carrier protein] => 3-oxo-cis-vacc-11-enoyl-[acyl-carrier protein] + Acyl carrier protein + CO2 | cytosol | 2.3.1.179 | WP_067862792.1 or WP_067864846.1 or WP_067866190.1 | -
3-oxoacyl-[acyl-carrier-protein] reductase (n-C18:1) | 3-oxo-cis-vacc-11-enoyl-[acyl-carrier protein] + H+ + NADPH => (R)-3-hydroxy-cis-vacc-11-enoyl-[acyl-carrier protein] + NADP+ | cytosol | 1.1.1.100 | WP_067862365.1 or WP_067864850.1 or WP_067868692.1 | -
3-hydroxyacyl-[acyl-carrier-protein] dehydratase (n-C18:1) | (R)-3-hydroxy-cis-vacc-11-enoyl-[acyl-carrier protein] => H2O + Trans-3-cis-11-vacceoyl-[acyl-carrier protein] | cytosol | 4.2.1.61 | WP_067862790.1 or WP_067866228.1 | -
Enoyl-[acyl-carrier-protein] reductase (NADH) (n-C18:1) | H+ + NADH + Trans-3-cis-11-vacceoyl-[acyl-carrier protein] => NAD+ + Cis-octadec-11-enoyl-[acyl-carrier protein] (n-C18:1) | cytosol | 1.3.1.9 | WP_067863266.1 | -
Enoyl-[acyl-carrier-protein] reductase (NADPH) (n-C18:1) | H+ + NADPH + Trans-3-cis-11-vacceoyl-[acyl-carrier protein] => NADP+ + Cis-octadec-11-enoyl-[acyl-carrier protein] (n-C18:1) | cytosol | 1.3.1.10 | WP_067863266.1 | -
Acyl-[acyl-carrier-protein] synthetase  (n-C16:0) | Acyl carrier protein + ATP + Hexadecanoate (n-C16:0) => AMP + Palmitoyl-ACP (n-C16:0ACP) + Diphosphate | cytosol | 6.2.1.20 | WP_067861962.1 or WP_067866408.1 | -
Acyl-[acyl-carrier-protein] synthetase  (n-C16:1) | Acyl carrier protein + ATP + Hexadecenoate (n-C16:1) => AMP + Cis-hexadec-9-enoyl-[acyl-carrier protein] (n-C16:1) + Diphosphate | cytosol | - | WP_067861962.1 or WP_067866408.1 | -
Acyl-[acyl-carrier-protein] synthetase  (n-C18:1) | Acyl carrier protein + ATP + Octadecenoate (n-C18:1) => AMP + Cis-octadec-11-enoyl-[acyl-carrier protein] (n-C18:1) + Diphosphate | cytosol | - | WP_067861962.1 or WP_067866408.1 | -
Acyl-[acyl-carrier-protein] synthetase  (n-C18:0) | Acyl carrier protein + ATP + Octadecanoate (n-C18:0) => AMP + Octadecanoyl-ACP (n-C18:0ACP) + Diphosphate | cytosol | 6.2.1.20 | WP_067861962.1 or WP_067866408.1 | -
Acyl-[acyl-carrier-protein] synthetase  (n-C12:0) | Acyl carrier protein + ATP + Dodecanoate (n-C12:0) => AMP + Dodecanoyl-ACP (n-C12:0ACP) + Diphosphate | cytosol | 6.2.1. | WP_067861962.1 or WP_067866408.1 | -
Acyl-[acyl-carrier-protein] synthetase  (n-C10:0) | Acyl carrier protein + ATP + Decanoate (n-C10:0) => AMP + Decanoyl-ACP (n-C10:0ACP) + Diphosphate | cytosol | 6.2.1.20 | WP_067861962.1 or WP_067866408.1 | -
Acyl-[acyl-carrier-protein] synthetase  (n-C8:0) | Acyl carrier protein + ATP + Octanoate (n-C8:0) => AMP + Octanoyl-ACP (n-C8:0ACP) + Diphosphate | cytosol | 6.2.1. | WP_067861962.1 or WP_067866408.1 | -
Enoyl-[acyl-carrier-protein] reductase (NADPH) (n-C16:1) | H+ + NADPH + Trans-3-cis-9-palmitoleoyl-[acyl-carrier protein] => Cis-hexadec-9-enoyl-[acyl-carrier protein] (n-C16:1) + NADP+ | cytosol | 1.3.1.10 | WP_067863266.1 | -
Enoyl-[acyl-carrier-protein] reductase (NADPH) (n-C16:0) | H+ + NADPH + Trans-Hexadec-2-enoyl-[acyl-carrier protein] => NADP+ + Palmitoyl-ACP (n-C16:0ACP) | cytosol | 1.3.1.10 | WP_067863266.1 | -
Enoyl-[acyl-carrier-protein] reductase (NADPH) (n-C14:0) | H+ + NADPH + Trans-Tetradec-2-enoyl-[acyl-carrier protein] => Myristoyl-ACP (n-C14:0ACP) + NADP+ | cytosol | 2.3.1.86 | WP_067863266.1 | -
Enoyl-[acyl-carrier-protein] reductase (NADPH) (n-C12:0) | H+ + NADPH + Trans-Dodec-2-enoyl-[acyl-carrier protein] => Dodecanoyl-ACP (n-C12:0ACP) + NADP+ | cytosol | 2.3.1.86 | WP_067863266.1 | -
Enoyl-[acyl-carrier-protein] reductase (NADPH) (n-C10:0) | H+ + NADPH + Trans-Dec-2-enoyl-[acyl-carrier protein] => Decanoyl-ACP (n-C10:0ACP) + NADP+ | cytosol | 2.3.1.86 | WP_067863266.1 | -
Trans-2-decenoyl-ACP isomerase | Trans-Dec-2-enoyl-[acyl-carrier protein] <=> Cis-dec-3-enoyl-[acyl-carrier protein] (n-C10:1) | cytosol | - | WP_067862790.1 | -
3-oxoacyl-[acyl-carrier-protein] synthase (n-C12:1) | Cis-dec-3-enoyl-[acyl-carrier protein] (n-C10:1) + H+ + Malonyl-[acyl-carrier protein] => 3-oxo-cis-dodec-5-enoyl-[acyl-carrier protein] + Acyl carrier protein + CO2 | cytosol | 2.3.1.41 | WP_067862792.1 or WP_067866190.1 | -
3-oxoacyl-[acyl-carrier-protein] reductase (n-C12:1) | 3-oxo-cis-dodec-5-enoyl-[acyl-carrier protein] + H+ + NADPH => (R)-3-hydroxy-cis-dodec-5-enoyl-[acyl-carrier protein] + NADP+ | cytosol | 1.1.1.100 | WP_067862365.1 or WP_067864850.1 or WP_067868692.1 | -
3-hydroxyacyl-[acyl-carrier-protein] dehydratase (n-C12:1) | (R)-3-hydroxy-cis-dodec-5-enoyl-[acyl-carrier protein] => H2O + Trans-3-cis-5-dodecenoyl-[acyl-carrier protein] | cytosol | 4.2.1.61 | WP_067862790.1 or WP_067866228.1 | -
Enoyl-[acyl-carrier-protein] reductase (NADH) (n-C12:1) | H+ + NADH + Trans-3-cis-5-dodecenoyl-[acyl-carrier protein] => Cis-dodec-5-enoyl-[acyl-carrier protein] (n-C12:1) + NAD+ | cytosol | 1.3.1.9 | WP_067863266.1 | -
3-oxoacyl-[acyl-carrier-protein] synthase (n-C14:1) | Cis-dodec-5-enoyl-[acyl-carrier protein] (n-C12:1) + H+ + Malonyl-[acyl-carrier protein] => 3-oxo-cis-myristol-7-eoyl-[acyl-carrier protein] + Acyl carrier protein + CO2 | cytosol | 2.3.1.41 | WP_067862792.1 or WP_067866190.1 | -
3-oxoacyl-[acyl-carrier-protein] reductase (n-C14:1) | 3-oxo-cis-myristol-7-eoyl-[acyl-carrier protein] + H+ + NADPH => (R)-3-hydroxy-cis-myristol-7-eoyl-[acyl-carrier protein] + NADP+ | cytosol | 1.1.1.100 | WP_067862365.1 or WP_067864850.1 or WP_067868692.1 | -
3-hydroxyacyl-[acyl-carrier-protein] dehydratase (n-C14:1) | (R)-3-hydroxy-cis-myristol-7-eoyl-[acyl-carrier protein] => H2O + Trans-3-cis-7-myristoleoyl-[acyl-carrier protein] | cytosol | 4.2.1.61 | WP_067862790.1 or WP_067866228.1 | -
Enoyl-[acyl-carrier-protein] reductase (NADH) (n-C14:1) | H+ + NADH + Trans-3-cis-7-myristoleoyl-[acyl-carrier protein] => NAD+ + Cis-tetradec-7-enoyl-[acyl-carrier protein] (n-C14:1) | cytosol | 1.3.1.9 | WP_067863266.1 | -
Enoyl-[acyl-carrier-protein] reductase (NADPH) (n-C14:1) | H+ + NADPH + Trans-3-cis-7-myristoleoyl-[acyl-carrier protein] => NADP+ + Cis-tetradec-7-enoyl-[acyl-carrier protein] (n-C14:1) | cytosol | 1.3.1.10 | WP_067863266.1 | -
Enoyl-[acyl-carrier-protein] reductase (NADPH) (n-C12:1) | H+ + NADPH + Trans-3-cis-5-dodecenoyl-[acyl-carrier protein] => Cis-dodec-5-enoyl-[acyl-carrier protein] (n-C12:1) + NADP+ | cytosol | 1.3.1.10 | WP_067863266.1 | -
Enoyl-[acyl-carrier-protein] reductase (NADPH) (n-C8:0) | H+ + NADPH + Trans-Oct-2-enoyl-[acyl-carrier protein] => NADP+ + Octanoyl-ACP (n-C8:0ACP) | cytosol | 2.3.1.86 | WP_067863266.1 | -
Enoyl-[acyl-carrier-protein] reductase (NADPH) (n-C6:0) | H+ + NADPH + Trans-Hex-2-enoyl-[acyl-carrier protein] => Hexanoyl-ACP (n-C6:0ACP) + NADP+ | cytosol | 2.3.1.86 | WP_067863266.1 | -
Enoyl-[acyl-carrier-protein] reductase (NADPH) (n-C4:0) | But-2-enoyl-[acyl-carrier protein] + H+ + NADPH => Butyryl-ACP (n-C4:0ACP) + NADP+ | cytosol | 2.3.1.86 | WP_067863266.1 | -
D-alanine-D-alanine ligase (reversible) | 2 D-Alanine + ATP <=> ADP + D-Alanyl-D-alanine + H+ + Phosphate | cytosol | 6.3.2.4 | WP_067862400.1 | -
UDP-N-acetylmuramoyl-L-alanyl-D-glutamyl-meso-2,6-diaminopimeloyl-D-alanyl-D-alanine synthetase | D-Alanyl-D-alanine + ATP + UDP-N-acetylmuramoyl-L-alanyl-D-gamma-glutamyl-meso-2,6-diaminopimelate => ADP + H+ + Phosphate + UDP-N-acetylmuramoyl-L-alanyl-D-glutamyl-meso-2,6-diaminopimeloyl-D-alanyl-D-alanine | cytosol | 6.3.2.10 | WP_067862411.1 | -
Phospho-N-acetylmuramoyl-pentapeptide-transferase (meso-2,6-diaminopimelate) | Undecaprenyl phosphate + UDP-N-acetylmuramoyl-L-alanyl-D-glutamyl-meso-2,6-diaminopimeloyl-D-alanyl-D-alanine => Undecaprenyl-diphospho-N-acetylmuramoyl-L-alanyl-D-glutamyl-meso-2,6-diaminopimeloyl-D-alanyl-D-alanine + UMP | cytosol | 2.7.8.13 | WP_067862409.1 | -
UDP-N-acetylglucosamine-N-acetylmuramyl-(pentapeptide)pyrophosphoryl-undecaprenol N-acetylglucosamine transferase | UDP-N-acetyl-D-glucosamine + Undecaprenyl-diphospho-N-acetylmuramoyl-L-alanyl-D-glutamyl-meso-2,6-diaminopimeloyl-D-alanyl-D-alanine => H+ + Undecaprenyl-diphospho-N-acetylmuramoyl-(N-acetylglucosamine)-L-ala-D-glu-meso-2,6-diaminopimeloyl-D-ala-D-ala + UDP | cytosol | 2.4.1.227 | WP_067862405.1 | -
Ethanolamine ammonia-lyase | Ethanolamine => Acetaldehyde + Ammonium | cytosol | 4.3.1.7 | WP_067866911.1 and WP_067866913.1 | -
Fatty-acid-CoA ligase (decanoate transport via vectoral Co-A coupling) | ATP [cytosol] + CoA [cytosol] + Decanoate (n-C10:0) [periplasm] + H+ [periplasm] => AMP [cytosol] + Decanoyl-CoA (n-C10:0CoA) [cytosol] + H+ [cytosol] + Diphosphate [cytosol] | several | - | WP_067861962.1 or WP_067867117.1 or WP_067868229.1 | -
Fatty-acid-CoA thioesterase (decanoate) | Decanoyl-CoA (n-C10:0CoA) + H2O => CoA + Decanoate (n-C10:0) + H+ | cytosol | 3.1.2.2 | - | -
Fatty-acid-CoA ligase (dodecanoate transport via vectoral Co-A coupling) | ATP [cytosol] + CoA [cytosol] + Dodecanoate (n-C12:0) [periplasm] + H+ [periplasm] => AMP [cytosol] + Dodecanoyl-CoA (n-C12:0CoA) [cytosol] + H+ [cytosol] + Diphosphate [cytosol] | several | - | WP_067861962.1 or WP_067867117.1 or WP_067868229.1 | -
Fatty-acid-CoA ligase (tetradecanoate transport via vectoral Co-A coupling) | ATP [cytosol] + CoA [cytosol] + H+ [periplasm] + Tetradecanoate (n-C14:0) [periplasm] => AMP [cytosol] + H+ [cytosol] + Diphosphate [cytosol] + Tetradecanoyl-CoA (n-C14:0CoA) [cytosol] | several | - | WP_067861962.1 or WP_067867117.1 or WP_067868229.1 | -
Fatty-acid-CoA thioesterase (tetradecanoate) | H2O + Tetradecanoyl-CoA (n-C14:0CoA) => CoA + H+ + Tetradecanoate (n-C14:0) | cytosol | 3.1.2.2 | WP_067865664.1 | -
Fatty-acid-CoA ligase (tetradecenoate transport via vectoral Co-A coupling) | ATP [cytosol] + CoA [cytosol] + H+ [periplasm] + Tetradecenoate (n-C14:1) [periplasm] => AMP [cytosol] + H+ [cytosol] + Diphosphate [cytosol] + Tetradecenoyl-CoA (n-C14:1CoA) [cytosol] | several | - | WP_067861962.1 or WP_067868229.1 | -
Fatty-acid-CoA ligase (hexadecanoate transport via vectoral Co-A coupling) | ATP [cytosol] + CoA [cytosol] + H+ [periplasm] + Hexadecanoate (n-C16:0) [periplasm] => AMP [cytosol] + H+ [cytosol] + Palmitoyl-CoA (n-C16:0CoA) [cytosol] + Diphosphate [cytosol] | several | - | WP_067861962.1 or WP_067867117.1 or WP_067868229.1 | -
Fatty-acid-CoA thioesterase (hexadecanoate) | H2O + Palmitoyl-CoA (n-C16:0CoA) => CoA + H+ + Hexadecanoate (n-C16:0) | cytosol | 3.1.2.22 | WP_067865664.1 | -
Fatty-acid-CoA ligase (hexadecenoate transport via vectoral Co-A coupling) | ATP [cytosol] + CoA [cytosol] + H+ [periplasm] + Hexadecenoate (n-C16:1) [periplasm] => AMP [cytosol] + H+ [cytosol] + Hexadecenoyl-CoA (n-C16:1CoA) [cytosol] + Diphosphate [cytosol] | several | - | WP_067861962.1 or WP_067868229.1 | -
Fatty-acid-CoA thioesterase (hexadecenoate) | H2O + Hexadecenoyl-CoA (n-C16:1CoA) => CoA + H+ + Hexadecenoate (n-C16:1) | cytosol | - | WP_067865664.1 | -
Fatty-acid-CoA ligase (octadecanoate transport via vectoral Co-A coupling) | ATP [cytosol] + CoA [cytosol] + H+ [periplasm] + Octadecanoate (n-C18:0) [periplasm] => AMP [cytosol] + H+ [cytosol] + Diphosphate [cytosol] + Stearoyl-CoA (n-C18:0CoA) [cytosol] | several | - | WP_067861962.1 or WP_067868229.1 | -
Fatty-acid-CoA thioesterase (octadecanoate) | H2O + Stearoyl-CoA (n-C18:0CoA) => CoA + H+ + Octadecanoate (n-C18:0) | cytosol | 3.1.2.2 | - | -
Fatty-acid-CoA ligase (octadecenoate transport via vectoral Co-A coupling) | ATP [cytosol] + CoA [cytosol] + H+ [periplasm] + Octadecenoate (n-C18:1) [periplasm] => AMP [cytosol] + H+ [cytosol] + Octadecenoyl-CoA (n-C18:1CoA) [cytosol] + Diphosphate [cytosol] | several | - | WP_067861962.1 or WP_067868229.1 | -
Fatty-acid-CoA ligase (hexanoate transport via vectoral Co-A coupling) | ATP [cytosol] + CoA [cytosol] + H+ [periplasm] + Hexanoate (n-C6:0) [periplasm] => AMP [cytosol] + H+ [cytosol] + Hexanoyl-CoA (n-C6:0CoA) [cytosol] + Diphosphate [cytosol] | several | - | WP_067861962.1 or WP_067867117.1 or WP_067868229.1 | -
Fatty-acid-CoA ligase (octanoate transport via vectoral Co-A coupling) | ATP [cytosol] + CoA [cytosol] + H+ [periplasm] + Octanoate (n-C8:0) [periplasm] => AMP [cytosol] + H+ [cytosol] + Octanoyl-CoA (n-C8:0CoA) [cytosol] + Diphosphate [cytosol] | several | - | WP_067861962.1 or WP_067867117.1 or WP_067868229.1 | -
Fatty-acid-CoA thioesterase (octanoate) | H2O + Octanoyl-CoA (n-C8:0CoA) => CoA + H+ + Octanoate (n-C8:0) | cytosol | - | - | -
Glucosamine-1-phosphate N-acetyltransferase | Acetyl-CoA + D-Glucosamine 1-phosphate => N-Acetyl-D-glucosamine 1-phosphate + CoA + H+ | cytosol | 2.3.1.157 | WP_067867953.1 | -
UDP-N-acetylglucosamine diphosphorylase | N-Acetyl-D-glucosamine 1-phosphate + H+ + UTP => Diphosphate + UDP-N-acetyl-D-glucosamine | cytosol | 2.7.7.23 | WP_067867953.1 | -
UDP-N-acetylglucosamine 1-carboxyvinyltransferase | Phosphoenolpyruvate + UDP-N-acetyl-D-glucosamine => Phosphate + UDP-N-acetyl-3-O-(1-carboxyvinyl)-D-glucosamine | cytosol | 2.5.1.7 | WP_067868886.1 | -
UDP-N-acetylenolpyruvoylglucosamine reductase | H+ + NADPH + UDP-N-acetyl-3-O-(1-carboxyvinyl)-D-glucosamine => NADP+ + UDP-N-acetylmuramate | cytosol | 1.3.1.98 | WP_067867448.1 | -
UDP-N-acetylmuramoyl-L-alanine synthetase | L-Alanine + ATP + UDP-N-acetylmuramate => ADP + H+ + Phosphate + UDP-N-acetylmuramoyl-L-alanine | cytosol | 6.3.2.8 | WP_067862403.1 | -
UDP-N-acetylmuramoyl-L-alanyl-D-glutamate synthetase | ATP + D-Glutamate + UDP-N-acetylmuramoyl-L-alanine => ADP + H+ + Phosphate + UDP-N-acetylmuramoyl-L-alanyl-D-glutamate | cytosol | 6.3.2.9 | WP_067862407.1 | -
UDP-N-acetylmuramoyl-L-alanyl-D-glutamyl-meso-2,6-diaminopimelate synthetase | Meso-2,6-Diaminoheptanedioate + ATP + UDP-N-acetylmuramoyl-L-alanyl-D-glutamate => ADP + H+ + Phosphate + UDP-N-acetylmuramoyl-L-alanyl-D-gamma-glutamyl-meso-2,6-diaminopimelate | cytosol | 6.3.2.13 | WP_067862413.1 | -
Alpha-D-glucose cytidylyltransferase | CTP + D-Glucose 1-phosphate + H+ <=> Diphosphate + CDP-glucose | cytosol | 2.7.7.33 | - | -
CDP glucose 4 6 dehydratase | CDP-glucose => H2O + CDP-4-dehydro-6-deoxy-D-glucose | cytosol | 4.2.1.45 | - | -
CDP 4 dehydro 6 deoxyglucose reductase | H+ + NADH + CDP-4-dehydro-6-deoxy-D-glucose => H2O + NAD+ + CDP-4-dehydro-3-6-dideoxy-D-glucose | cytosol | - | - | -
CDP abequose synthase | H+ + NADH + CDP-4-dehydro-3-6-dideoxy-D-glucose => NAD+ + CDP-abequose | cytosol | - | - | -
Abequosyl transferase | CDP-abequose + Undecaprenyl diphosphate galactose-rhamnose-mannose => CDP + H+ + Undecaprenyl diphosphate galactose-rhamnose-mannose-abequose | cytosol | - | - | -
O-antigen Acetyl-Transferase | Acetyl-CoA + Undecaprenyl diphosphate galactose-rhamnose-mannose-abequose => CoA + Undecaprenyl diphosphate galactose-rhamnose-mannose-abequose-acetyl | cytosol | - | - | -
Glucose-1-phosphate thymidylyltransferase | DTTP + D-Glucose 1-phosphate + H+ => DTDPglucose + Diphosphate | cytosol | 2.7.7.24 | WP_067866523.1 | -
DTDPglucose 4,6-dehydratase | DTDPglucose => DTDP-4-dehydro-6-deoxy-D-glucose + H2O | cytosol | 4.2.1.46 | WP_067866520.1 or WP_067866983.1 | -
DTDP-4-dehydrorhamnose 3,5-epimerase | DTDP-4-dehydro-6-deoxy-D-glucose => DTDP-4-dehydro-6-deoxy-L-mannose | cytosol | 5.1.3.13 | - | -
DTDP-4-dehydrorhamnose reductase | DTDP-4-dehydro-6-deoxy-L-mannose + H+ + NADPH => DTDP-L-rhamnose + NADP+ | cytosol | 1.1.1.133 | WP_067862805.1 | -
Rhamnosyl transferase | DTDP-L-rhamnose + Undecaprenyl diphosphate galactose => DTDP + H+ + Undecaprenyl diphosphate galactose-rhamnose | cytosol | - | - | -
Mannosyl transferase | GDP-D-mannose + Undecaprenyl diphosphate galactose-rhamnose => GDP + H+ + Undecaprenyl diphosphate galactose-rhamnose-mannose | cytosol | - | - | -
UTP-glucose-1-phosphate uridylyltransferase (irreversible) | D-Glucose 1-phosphate + H+ + UTP => Diphosphate + UDPglucose | cytosol | 2.7.7.9 | WP_067869667.1 | -
UDPglucose 6-dehydrogenase | H2O + 2 NAD+ + UDPglucose => 3 H+ + 2 NADH + UDP-D-glucuronate | cytosol | 1.1.1.22 | WP_067869382.1 | -
Glutamine-fructose-6-phosphate transaminase | D-Fructose 6-phosphate + L-Glutamine => D-Glucosamine 6-phosphate + L-Glutamate | cytosol | 2.6.1.16 | WP_067866869.1 or WP_067867956.1 | -
Phosphoglucosamine mutase | D-Glucosamine 1-phosphate <=> D-Glucosamine 6-phosphate | cytosol | 5.4.2.10 | WP_067868168.1 | -
Glutamate racemase | D-Glutamate <=> L-Glutamate | cytosol | 5.1.1.3 | WP_067869888.1 | -
Myo-inositol 1-phosphatase | H2O + 1D-myo-Inositol 1-phosphate => Myo-Inositol + Phosphate | cytosol | 3.1.3.25 | WP_067869950.1 | -
Undecaprenyl-diphosphatase | H2O + Undecaprenyl diphosphate => H+ + Phosphate + Undecaprenyl phosphate | cytosol | - | WP_067862101.1 | -
Undecaprenol-phosphate galactosephosphotransferase | 2 H+ + Undecaprenyl phosphate + UDPgalactose => UMP + Undecaprenyl diphosphate galactose | cytosol | - | - | -
Undecaprenyl phosphate 4-amino-4-deoxy L-arabinose synthase | Undecaprenyl phosphate + Uridine 5''-diphospho-{beta}-4-deoxy-4-amino-L-arabinose => Undecaprenyl phosphate-4-amino-4-deoxy-L-arabinose + UDP | cytosol | - | - | -
Undecaprenyl-diphosphatase (periplasm) | H2O + Undecaprenyl diphosphate => H+ + Phosphate + Undecaprenyl phosphate | extracellular space | - | WP_067862101.1 | -
GDP-mannose phyrophosphatase | GDP-D-mannose + H2O => GMP + 2 H+ + D-Mannose 1-phosphate | cytosol | 3.6.1.21 | - | -
Mannose-1-phosphate guanylyltransferase (GDP) | GDP + H+ + D-Mannose 1-phosphate => GDP-D-mannose + Phosphate | cytosol | 2.7.7.22 | WP_067865260.1 or WP_067869459.1 | -

Genes: WP_067862790.1, WP_067866228.1, WP_067862365.1, WP_067864850.1, WP_067868692.1, WP_067862792.1, WP_067864846.1, WP_067866190.1, WP_067861962.1, WP_067866408.1, WP_067862400.1, WP_067863266.1, WP_067866911.1, WP_067866913.1, WP_067865664.1, WP_067867117.1, WP_067868229.1, WP_067867953.1, WP_067866523.1, WP_067869667.1, WP_067866869.1, WP_067867956.1, WP_067869888.1, WP_067865260.1, WP_067869459.1, WP_067869950.1, WP_067862409.1, WP_067868168.1, WP_067862805.1, WP_067866520.1, WP_067866983.1, WP_067862413.1, WP_067868886.1, WP_067862405.1, WP_067862407.1, WP_067862403.1, WP_067867448.1, WP_067862101.1, WP_067869382.1, WP_067862411.1

Subsystem: Cell Envelope Biosynthesis